Vitamin B6 metabolism - Ralstonia insidiosa
KEGG pathway rin00750
Organism: Ralstonia insidiosa (Prokaryotes > Bacteria > Betaproteobacteria > Ralstonia)
The steps and any description are KEGG's general ones. This genome's genes are matched to them by orthology.
Class: Metabolism > Metabolism of cofactors and vitamins

[Pyridoxal phosphate biosynthesis, erythrose-4P => pyridoxal-P (module M00124, partly present)]
(1) D-Erythrose 4-phosphate <=> 4-Phospho-D-erythronate. Reaction R01825. No gene is listed for this step.
(2) 4-Phospho-D-erythronate <=> 2-Oxo-3-hydroxy-4-phosphobutanoate. Reaction R04210. No gene is listed for this step.
(3) 2-Oxo-3-hydroxy-4-phosphobutanoate <=> O-Phospho-4-hydroxy-L-threonine. O-Phospho-4-hydroxy-L-threonine + 2-Oxoglutarate <=> 2-Oxo-3-hydroxy-4-phosphobutanoate + L-Glutamate (R05085, EC 2.6.1.52). Catalysed by phosphoserine aminotransferase: serC (ACS15_2505).
(4) O-Phospho-4-hydroxy-L-threonine => 2-Amino-3-oxo-4-phosphonooxybutyrate. O-Phospho-4-hydroxy-L-threonine + NAD+ <=> 2-Amino-3-oxo-4-phosphonooxybutyrate + NADH + H+ (R05681, EC 1.1.1.262). Catalysed by 4-hydroxythreonine-4-phosphate dehydrogenase: pdxA (ACS15_0523).
(5) 2-Amino-3-oxo-4-phosphonooxybutyrate => 3-Amino-2-oxopropyl phosphate. 2-Amino-3-oxo-4-phosphonooxybutyrate <=> 3-Amino-2-oxopropyl phosphate + CO2 (R07406, EC 1.1.1.262). Catalysed by 4-hydroxythreonine-4-phosphate dehydrogenase: pdxA.
(6) 3-Amino-2-oxopropyl phosphate => Pyridoxine phosphate. 3-Amino-2-oxopropyl phosphate + 1-Deoxy-D-xylulose 5-phosphate <=> Pyridoxine phosphate + Orthophosphate + 2 H2O (R05838, EC 2.6.99.2). Catalysed by pyridoxine 5-phosphate synthase: pdxJ (ACS15_2332).
(7) Pyridoxine phosphate => Pyridoxal phosphate. Pyridoxine phosphate + Oxygen <=> Hydrogen peroxide + Pyridoxal phosphate (R00278, EC 1.4.3.5). Catalysed by pyridoxamine 5'-phosphate oxidase: pdxH (ACS15_0869).

[Further reactions]
* O-Phospho-4-hydroxy-L-threonine => 4-Hydroxy-L-threonine. O-Phospho-4-hydroxy-L-threonine + H2O <=> 4-Hydroxy-L-threonine + Orthophosphate (R05086, EC 4.2.3.1). Catalysed by threonine synthase: thrC (ACS15_2040).
* Pyridoxine <=> Pyridoxal. Pyridoxine + Oxygen <=> Pyridoxal + Hydrogen peroxide (R01711, EC 1.4.3.5). Catalysed by pyridoxamine 5'-phosphate oxidase: pdxH.
* Pyridoxamine phosphate => Pyridoxal phosphate. Pyridoxamine phosphate + H2O + Oxygen <=> Pyridoxal phosphate + Ammonia + Hydrogen peroxide (R00277, EC 1.4.3.5). Catalysed by pyridoxamine 5'-phosphate oxidase: pdxH.
* Pyridoxamine <=> Pyridoxal. Pyridoxamine + H2O + Oxygen <=> Pyridoxal + Ammonia + Hydrogen peroxide (R01710, EC 1.4.3.5). Catalysed by pyridoxamine 5'-phosphate oxidase: pdxH.
